Organism: Theobroma cacao
Source: CocoaCyc enzyme list, placed on PMN pathways by enzyme name (computationally predicted pathway/genome database)

Reaction steps:
1. phytol + CTP => H+ + phytyl monophosphate + CDP (EC 2.7.1.182)
   enzyme: phytol kinase, encoded by Thecc.10G092600
2. phytyl monophosphate + a nucleoside triphosphate => phytyl diphosphate + a nucleoside diphosphate (EC 2.7.4)
   no enzyme is linked to this step in the database

Genes (1): Thecc.10G092600

The pathway described above is: phytol salvage pathway

Identifier: PWY-5107
Synonyms: phytyl-PP biosynthesis (from phytol); phytyl-diphosphate biosynthesis (from phytol)
Pathway class: Diterpenoid Biosynthesis
Linked pathways: phytyl diphosphate -> vitamin E biosynthesis (tocopherols) -> phylloquinol biosynthesis; phytol -> chlorophyll a degradation I
Evidence in the reference record: experimental
References: PMID 16306049, 16361393

Summary (from the reference record of this pathway):
General Information: During senescence chlorophyll is degraded by chlorophyllase. This results in the release of large amounts of chlorophyllide and phytol. Although the degradation pathway of chlorophyllide (see chlorophyll a degradation I) has been the subject of a number of studies, the fate of phytol is not so clear. It has been shown that chlorophyll degradation is linked to vitamin E biosynthesis (tocopherols) during senescence, prompting the hypothesis that phytol released from chlorophyll might be channeled into tocopherol synthesis via a salvage pathway. This view was further supported by the phenotype of the Arabidopsis phytol kinase mutant vte5-1. Blocking the first step of phytol salvage, the mutant seed tocopherol levels were reduced to 20% of the wild type[PMID 16361393]. Feeding experiments of Arabidopsis seedlings with radioactive phytol have indeed shown that, besides chlorophyll, free phytol is incorporated into tocopherol and a variety of undefined lipid esters [PMID 16306049]. Moreover, although it is unlikely that large amounts of phytol released from chlorophyll degradation be incorporated into phylloquinone, this compound was nevertheless identified as a product of phytol recycling along with the other lipid esters [PMID 16306049]. Enzymatic steps: Although both enzyme activities required for this pathway (phytol kinase and phytyl-P kinase activities) have been detected in plants, only the enzymes catalyzing the phytol kinase reaction has been isolated: a mutant involved in tocopherol biosynthesis in Arabidopsis (vte5-1) has been shown to be affected in phytyl-P formation. The gene affected by the mutation was subsequently shown to encode a protein with phytol kinase activity when heterologously expressed in E. coli[PMID 16361393].
